L-leucine biosynthesis in Methanocorpusculum labreanum Z

Class: Amino-acid biosynthesis. Proteins placed by automatic annotation (unreviewed entries).

Sub-pathway: L-leucine from 3-methyl-2-oxobutanoate
Step 2 of 4: 3-isopropylmalate dehydratase (EC 4.2.1.33). Genes: leuC (Mlab_0233, A2SQ03), leuC (Mlab_0607, A2SR25), leuD (Mlab_0608, A2SR26)
  (2R,3S)-3-isopropylmalate = (2S)-2-isopropylmalate [RHEA:32287]
Step 4 of 4: branched-chain-amino-acid transaminase (EC 2.6.1.42). Genes: ilvE (Mlab_0476, A2SQP4)
  L-leucine + 2-oxoglutarate = 4-methyl-2-oxopentanoate + L-glutamate [RHEA:18321]
  L-isoleucine + 2-oxoglutarate = (S)-3-methyl-2-oxopentanoate + L-glutamate [RHEA:24801]
  L-valine + 2-oxoglutarate = 3-methyl-2-oxobutanoate + L-glutamate [RHEA:24813]
